Pathway: Chloroalkane and chloroalkene degradation - Neomoorella thermoacetica DSM 2955
KEGG pathway mthz00625
Organism: Neomoorella thermoacetica DSM 2955 (Prokaryotes > Bacteria > Clostridia > Neomoorella)
Genes are placed on KEGG's reference pathway by orthology. The organism may not use every step.
Class: Metabolism > Xenobiotics biodegradation and metabolism

Reactions
* trans-3-Chloro-2-propene-1-ol => trans-3-Chloroallyl aldehyde. trans-3-Chloro-2-propene-1-ol + NAD+ <=> trans-3-Chloroallyl aldehyde + NADH + H+ (R05233, EC 1.1.1.1). Catalysed by alcohol dehydrogenase: adhA (MOTHA_c20270).
* cis-3-Chloro-2-propene-1-ol => cis-3-Chloroallyl aldehyde. cis-3-Chloro-2-propene-1-ol + NAD+ <=> cis-3-Chloroallyl aldehyde + NADH + H+ (R05234, EC 1.1.1.1). Catalysed by alcohol dehydrogenase: adhA.
* Acetylene => Ethylene. Acetylene + Reduced ferredoxin + 2 H+ + ATP + H2O <=> Ethylene + Oxidized ferredoxin + ADP + Orthophosphate (R05496, EC 1.18.6.1). Catalysed by nitrogenase molybdenum-iron protein alpha chain: vnfD (MOTHA_c05880).
